Entner-Doudoroff pathway in Pseudomonas chlororaphis

Class: Carbohydrate metabolism. Proteins placed by automatic annotation (unreviewed entries).

Member: phosphogluconate dehydratase (EC 4.2.1.12). Genes: edd (VM99_13085, A0A0G3GJH8)
  6-phospho-D-gluconate = 2-dehydro-3-deoxy-6-phospho-D-gluconate + H2O [RHEA:17277]
